# Protein modification > phosphorylation > protein serine/threonine phosphatase superfamily > PPM/PP2C Mn/Mg-dependent phosphatase families > clade A phosphatase

Organism: Zea mays
Source: MapMan bin assignment (MapMan store resource 537)

Genes assigned to this bin (14):
- LOC100285223 (protein phosphatase 2C ABI1)
- LOC100381549 (uncharacterized LOC100381549)
- LOC100381666 (uncharacterized LOC100381666)
- LOC103630796 (protein phosphatase 2C 53)
- LOC100273512 (probable protein phosphatase 2C 8)
- LOC100282657 (uncharacterized LOC100282657)
- LOC100192073 (uncharacterized LOC100192073)
- LOC109941434 (probable protein phosphatase 2C 6)
- LOC103647370 (probable protein phosphatase 2C 68)
- LOC100279578 (uncharacterized LOC100279578)
- LOC100283932 (protein phosphatase 2C ABI2)
- LOC103636504 (uncharacterized LOC103636504)
- LOC103641516 (probable protein phosphatase 2C 37)
- LOC100281468 (uncharacterized LOC100281468)

Identifier: 18.4.25.2.1
Parent bin: Protein modification > phosphorylation > protein serine/threonine phosphatase superfamily > PPM/PP2C Mn/Mg-dependent phosphatase families
